Selenocysteinyl-tRNA(Sec) biosynthesis in Solemya elarraichensis gill symbiont

Class: Aminoacyl-tRNA biosynthesis. Proteins placed by automatic annotation (unreviewed entries).

Sub-pathway: L-seryl-tRNA(Sec) from L-serine and tRNA(Sec)
Step 1 of 1: serine--tRNA ligase (EC 6.1.1.11). Genes: serS (BOW52_02465, A0A1T2LCB9)
  tRNA(Sec) + L-serine + ATP = L-seryl-tRNA(Sec) + AMP + diphosphate + H(+) [RHEA:42580]
  tRNA(Ser) + L-serine + ATP = L-seryl-tRNA(Ser) + AMP + diphosphate + H(+) [RHEA:12292]
